A KEGG organism pathway
Organism: Aedes aegypti (yellow fever mosquito) (Eukaryotes > Animals > Insects > Diptera)
The steps and any description are KEGG's general ones. This genome's genes are matched to them by orthology.

## Reaction sequence 1 (genes listed for only part of it)
(1) D-Glucose 1-phosphate => UDP-glucose. UTP + D-Glucose 1-phosphate <=> Diphosphate + UDP-glucose (R00289, EC 2.7.7.9). Catalysed by UTP--glucose-1-phosphate uridylyltransferase: UGP (5566725).
(2) UDP-glucose => UDP-glucuronate. UDP-glucose + H2O + 2 NAD+ <=> UDP-glucuronate + 2 NADH + 2 H+ (R00286, EC 1.1.1.22). Catalysed by UDPglucose 6-dehydrogenase: sgl (5574566).
(3) UDP-glucuronate <=> beta-D-Glucuronoside. UDP-glucuronate + ROH <=> UDP + beta-D-Glucuronoside (R01383, EC 2.4.1.17). Catalysed by glucuronosyltransferase: 110676362, 110676363, 110676364, 110676920, 5563935, 5563937, 5564273, 5565896, 5566062, 5567152, 5570357, 5570789, 5571019, 5571022, 5571109, 5571298, 5572427, 5572436, 5572439, 5575606, 5575669, 5576969, 5576970, 5576971, 5576972, 5576973.
(4) beta-D-Glucuronoside => D-Glucuronate. H2O + beta-D-Glucuronoside <=> D-Glucuronate + Alcohol (R01478, EC 3.2.1.31). Catalysed by beta-glucuronidase: 23687932.
(5) D-Glucuronate <=> L-Gulonate. L-Gulonate + NADP+ <=> D-Glucuronate + NADPH + H+ (R01481, EC 1.1.1.2). Catalysed by alcohol dehydrogenase (NADP+): 5577411.
(6) L-Gulonate <=> L-Gulono-1,4-lactone. L-Gulono-1,4-lactone + H2O <=> L-Gulonate (R02933, EC 3.1.1.17). Catalysed by gluconolactonase: 5566613, 5579904.
(7) L-Gulono-1,4-lactone => Ascorbate. Reaction R03184 then R00647 or R10053. No gene is listed for this step.

## Further reactions
  myo-Inositol => D-Glucuronate. myo-Inositol + Oxygen <=> D-Glucuronate + H2O (R01184, EC 1.13.99.1). Catalysed by inositol oxygenase: 5570982.
  UDP-glucuronate => D-Glucuronate. UDP-glucuronate + H2O <=> UDP + D-Glucuronate (R08615, EC 2.4.1.17). Catalysed by glucuronosyltransferase: 110676362, 110676363, 110676364, 110676920, 5563935, 5563937, 5564273, 5565896, 5566062, 5567152, 5570357, 5570789, 5571019, 5571022, 5571109, 5571298, 5572427, 5572436, 5572439, 5575606, 5575669, 5576969, 5576970, 5576971, 5576972, 5576973.
  D-Glucuronolactone <=> D-Glucarate. D-Glucuronolactone + NAD+ + 2 H2O <=> D-Glucarate + NADH + H+ (R02957, EC 1.2.1.3). Catalysed by aldehyde dehydrogenase (NAD+): 5563729, Aldh (5571397), 5572673, 5575933; aldehyde dehydrogenase family 7 member A1: 110678056, 5575285.
  2,5-Dioxopentanoate <=> 2-Oxoglutarate. 2,5-Dioxopentanoate + NADP+ + H2O <=> 2-Oxoglutarate + NADPH + H+ (R00264, EC 1.2.1.3). Catalysed by aldehyde dehydrogenase (NAD+): 5563729, Aldh, 5572673, 5575933.

Name of this pathway: Ascorbate and aldarate metabolism - Aedes aegypti (yellow fever mosquito)
KEGG pathway aag00053
Class: Metabolism > Carbohydrate metabolism
